Tricarboxylic acid cycle in Psychrobacter luti

Class: Carbohydrate metabolism. Proteins placed by automatic annotation (unreviewed entries).

Sub-pathway: isocitrate from oxaloacetate
Step 1 of 2: citrate synthase (unknown stereospecificity) (EC 2.3.3.16); citrate (Si)-synthase (EC 2.3.3.1). Genes: FHS24_001066 (A0A839TEW1)
  oxaloacetate + acetyl-CoA + H2O = citrate + CoA + H(+) [RHEA:16845]
Step 1 of 2: citrate synthase (unknown stereospecificity) (EC 2.3.3.16); citrate (Si)-synthase (EC 2.3.3.1); 2-methylcitrate synthase (EC 2.3.3.5). Genes: FHS24_000349 (A0A839T9R6)
  oxaloacetate + acetyl-CoA + H2O = citrate + CoA + H(+) [RHEA:16845]
  propanoyl-CoA + oxaloacetate + H2O = (2S,3S)-2-methylcitrate + CoA + H(+) [RHEA:23780]
Step 2 of 2: aconitate hydratase (EC 4.2.1.3). Genes: FHS24_002105 (A0A839TDZ5)
  citrate = D-threo-isocitrate [RHEA:10336]
Step 2 of 2: aconitate hydratase (EC 4.2.1.3); 2-methylisocitrate dehydratase (EC 4.2.1.99). Genes: FHS24_000782 (A0A839TA16)
  citrate = D-threo-isocitrate [RHEA:10336]
  (2S,3R)-3-hydroxybutane-1,2,3-tricarboxylate = 2-methyl-cis-aconitate + H2O [RHEA:17941]

Sub-pathway: succinate from succinyl-CoA (ligase route)
Step 1 of 1: succinate--CoA ligase (ADP-forming) (EC 6.2.1.5); succinate--CoA ligase (GDP-forming) (EC 6.2.1.4). Genes: sucD (FHS24_001075, A0A839TEV5), sucC (FHS24_001074, A0A839TG89)
  succinate + ATP + CoA = succinyl-CoA + ADP + phosphate [RHEA:17661]
  GTP + succinate + CoA = succinyl-CoA + GDP + phosphate [RHEA:22120]

Sub-pathway: fumarate from succinate (eukaryal route)
Step 1 of 1: succinate dehydrogenase (EC 1.3.5.1). Genes: FHS24_001069 (A0A839TBN2)
  a quinone + succinate = fumarate + a quinol [RHEA:40523]

Sub-pathway: (S)-malate from fumarate
Step 1 of 1: fumarate hydratase (EC 4.2.1.2). Genes: fumC (FHS24_001707, A0A839TDP5)
  (S)-malate = fumarate + H2O [RHEA:12460]

Not placed at a step:
Other members. Genes: FHS24_001068 (A0A839TAZ0)
